Organism: Arabidopsis lyrata. PlantSEED functional roles with their genes and reactions; genes were assigned by protein similarity to curated Arabidopsis enzymes.

UDP-sulfoquinovose synthase (EC 3.13.1.1)
  genes: 491388
  H2O + UDP-6-sulfoquinovose => UDP-glucose + Sulfite
Omega-6 fatty acid desaturase (EC 1.14.19.-)
  genes: 491653, 478568
  O2 + Donor-H2 + Oleoyl-groups <=> 2 H2O + Acceptor + Linoleoyl-groups
  1-(9Z-octadecenoyl)-2-(7Z,10Z-hexadecadienoyl)-3-O-beta-D-galactosyl-sn-glycerol <=> 2 H+ + 1-(9Z,12Z-octadecadienoyl)-2-(7Z,10Z-hexadecadienoyl)-3-O-beta-D-galactosyl-sn-glycerol
  1-(9Z,12Z,15Z-octadecatrienoyl)-2-(7Z-hexadecenoyl)-3-O-beta-D-galactosyl-sn-glycerol <=> 2 H+ + 1-(9Z,12Z,15Z-octadecatrienoyl)-2-(7Z,10Z-hexadecadienoyl)-3-O-beta-D-galactosyl-sn-glycerol
  1-(9Z-octadecenoyl)-2-(7Z,10Z,13Z-hexadecatrienoyl)-3-O-beta-D-galactosyl-sn-glycerol <=> 2 H+ + 1-(9Z,12Z-octadecadienoyl)-2-(7Z,10Z,13Z-hexadecatrienoyl)-3-O-beta-D-galactosyl-sn-glycerol
  1-18:1-2-16:0-digalactosyldiacylglycerol <=> 2 H+ + 1-18:2-2-16:0-digalactosyldiacylglycerol
  1-(9Z-octadecenoyl)-2-(7Z-hexadecenoyl)-3-O-beta-D-galactosyl-sn-glycerol, <=> 2 H+ + 1-(9Z,12Z-octadecadienoyl)-2-(7Z-hexadecenoyl)-3-O-beta-D-galactosyl-sn-glycerol
  1-(9Z-octadecenoyl)-2-(7Z-hexadecenoyl)-3-O-beta-D-galactosyl-sn-glycerol, <=> 2 H+ + 1-(9Z-octadecenoyl)-2-(7Z,10Z-hexadecadienoyl)-3-O-beta-D-galactosyl-sn-glycerol
  1-(9Z-octadecenoyl)-2-(3E-hexadecenoyl)-sn-glycero-3-phospho-(1'-sn-glycerol) <=> 2 H+ + 1-(9Z,12Z-octadecadienoyl)-2-(3E-hexadecenoyl)-sn-glycero-3-phospho-(1'-sn-glycerol)
  1-(9Z,12Z-octadecadienoyl)-2-(7Z-hexadecenoyl)-3-O-beta-D-galactosyl-sn-glycerol <=> 2 H+ + 1-(9Z,12Z-octadecadienoyl)-2-(7Z,10Z-hexadecadienoyl)-3-O-beta-D-galactosyl-sn-glycerol
  1-(9Z-octadecenoyl)-2-hexadecanoyl-3-O-beta-D-galactosyl-sn-glycerol <=> 2 H+ + 1-(9Z,12Z-octadecadienoyl)-2-hexadecanoyl-3-O-beta-D-galactosyl-sn-glycerol
  1-18:1-2-16:0-phosphatidylglycerol <=> 2 H+ + 1-(9Z,12Z-octadecadienoyl)-2-hexadecanoyl-sn-glycero-3-phospho-(1'-sn-glycerol)
Omega-3 fatty acid desaturase (EC 1.14.19.-)
  genes: 478456, 487353, 481907
  1,2-(9Z,12Z-octadecadienoyl)-3-O-beta-D-galactosyl-sn-glycerol <=> 2 H+ + 1-(9Z,12Z-octadecadienoyl)-2-(9Z,12Z,15Z-octadecatrienoyl)-3-O-beta-D-galactosyl-sn-glycerol
  1-16:0-2-18:2-digalactosyldiacylglycerol <=> 2 H+ + 1-16:0-2-18:3-digalactosyldiacylglycerol
  1-(9Z,12Z-octadecadienoyl)-2-hexadecanoyl-3-O-beta-D-galactosyl-sn-glycerol <=> 2 H+ + 1-(9Z,12Z,15Z-octadecatrienoyl)-2-hexadecanoyl-3-O-beta-D-galactosyl-sn-glycerol
  1-(9Z,12Z-octadecadienoyl)-2-(7Z,10Z-hexadecadienoyl)-3-O-beta-D-galactosyl-sn-glycerol <=> 2 H+ + 1-(9Z,12Z,15Z-octadecatrienoyl)-2-(7Z,10Z-hexadecadienoyl)-3-O-beta-D-galactosyl-sn-glycerol
  1-(9Z,12Z-octadecadienoyl)-2-(9Z,12Z,15Z-octadecatrienoyl)-3-O-beta-D-galactosyl-sn-glycerol <=> 2 H+ + 1,2-(9Z,12Z,15Z-octadecatrienoyl)-3-O-beta-D-galactosyl-sn-glycerol
  1-18:2-2-16:0-digalactosyldiacylglycerol <=> 2 H+ + 1-18:3-2-16:0-digalactosyldiacylglycerol
  1-(9Z,12Z-octadecenoyl)-2-(9Z,12Z,15Z-octadecatrienoyl)-3-O-[alpha-D-galactosyl-(1->6)-O-beta-D-galactosyl]-sn-glycerol <=> 2 H+ + 1,2-(9Z,12Z,15Z-octadecatrienoyl)-3-O-[alpha-D-galactosyl-(1->6)-O-beta-D-galactosyl]-sn-glycerol
  1,2-(9Z,12Z-octadecadienoyl)-3-O-[alpha-D-galactosyl-(1->6)-O-beta-D-galactosyl]-sn-glycerol <=> 2 H+ + 1-18:3-2-18:2-digalactosyldiacylglycerol
  1-(9Z,12Z-octadecadienoyl)-2-(7Z-hexadecenoyl)-3-O-beta-D-galactosyl-sn-glycerol <=> 2 H+ + 1-(9Z,12Z,15Z-octadecatrienoyl)-2-(7Z-hexadecenoyl)-3-O-beta-D-galactosyl-sn-glycerol
  1,2-(9Z,12Z-octadecadienoyl)-3-O-[alpha-D-galactosyl-(1->6)-O-beta-D-galactosyl]-sn-glycerol <=> 2 H+ + 1-(9Z,12Z-octadecenoyl)-2-(9Z,12Z,15Z-octadecatrienoyl)-3-O-[alpha-D-galactosyl-(1->6)-O-beta-D-galactosyl]-sn-glycerol
  1-(9Z,12Z-octadecadienoyl)-2-(7Z,10Z-hexadecadienoyl)-3-O-beta-D-galactosyl-sn-glycerol <=> 2 H+ + 1-(9Z,12Z-octadecadienoyl)-2-(7Z,10Z,13Z-hexadecatrienoyl)-3-O-beta-D-galactosyl-sn-glycerol
  1-(9Z,12Z-octadecadienoyl)-2-hexadecanoyl-sn-glycero-3-phospho-(1'-sn-glycerol) <=> 2 H+ + 1-(9Z,12Z,15Z-octadecatrienoyl)-2-hexadecanoyl-sn-glycero-3-phospho-(1'-sn-glycerol)
  1-(9Z,12Z,15Z-octadecatrienoyl)-2-(7Z,10Z-hexadecadienoyl)-3-O-beta-D-galactosyl-sn-glycerol <=> 2 H+ + 1-(9Z,12Z,15Z-octadecatrienoyl)-2-(7Z,10Z,13Z-hexadecatrienoyl)-3-O-beta-D-galactosyl-sn-glycerol
  1-(9Z,12Z-octadecadienoyl)-2-(3E-hexadecenoyl)-sn-glycero-3-phospho-(1'-sn-glycerol) <=> 2 H+ + 1-(9Z,12Z,15Z-octadecatrienoyl)-2-(3E-hexadecenoyl)-sn-glycero-3-phospho-(1'-sn-glycerol)
  1,2-(9Z,12Z-octadecadienoyl)-3-O-beta-D-galactosyl-sn-glycerol <=> 2 H+ + 1-18:3-2-18:2-monogalactosyldiacylglycerol
  1-18:3-2-18:2-monogalactosyldiacylglycerol <=> 2 H+ + 1,2-(9Z,12Z,15Z-octadecatrienoyl)-3-O-beta-D-galactosyl-sn-glycerol
  1-(9Z-octadecenoyl)-2-(7Z,10Z-hexadecadienoyl)-3-O-beta-D-galactosyl-sn-glycerol <=> 2 H+ + 1-(9Z-octadecenoyl)-2-(7Z,10Z,13Z-hexadecatrienoyl)-3-O-beta-D-galactosyl-sn-glycerol
  1-18:3-2-18:2-digalactosyldiacylglycerol <=> 2 H+ + 1,2-(9Z,12Z,15Z-octadecatrienoyl)-3-O-[alpha-D-galactosyl-(1->6)-O-beta-D-galactosyl]-sn-glycerol
  1-(9Z,12Z-octadecadienoyl)-2-(7Z,10Z,13Z-hexadecatrienoyl)-3-O-beta-D-galactosyl-sn-glycerol <=> 2 H+ + 1-(9Z,12Z,15Z-octadecatrienoyl)-2-(7Z,10Z,13Z-hexadecatrienoyl)-3-O-beta-D-galactosyl-sn-glycerol
Palmitoyl-monogalactosyldiacylglycerol delta-7 desaturase (EC 1.14.19.-)
  genes: 479040
  1-(9Z,12Z-octadecadienoyl)-2-hexadecanoyl-3-O-beta-D-galactosyl-sn-glycerol <=> 2 H+ + 1-(9Z,12Z-octadecadienoyl)-2-(7Z-hexadecenoyl)-3-O-beta-D-galactosyl-sn-glycerol
  1-(9Z,12Z,15Z-octadecatrienoyl)-2-hexadecanoyl-3-O-beta-D-galactosyl-sn-glycerol <=> 2 H+ + 1-(9Z,12Z,15Z-octadecatrienoyl)-2-(7Z-hexadecenoyl)-3-O-beta-D-galactosyl-sn-glycerol
  1-(9Z-octadecenoyl)-2-hexadecanoyl-3-O-beta-D-galactosyl-sn-glycerol <=> 2 H+ + 1-(9Z-octadecenoyl)-2-(7Z-hexadecenoyl)-3-O-beta-D-galactosyl-sn-glycerol,
Digalactosyldiacylglycerol synthase (EC 2.4.1.241)
  genes: 897369, 887094, 490510
  1-(9Z,12Z-octadecadienoyl)-2-hexadecanoyl-3-O-beta-D-galactosyl-sn-glycerol + UDP-D-galactopyranose <=> UDP + H+ + 1-18:2-2-16:0-digalactosyldiacylglycerol
  1-(9Z-octadecenoyl)-2-hexadecanoyl-3-O-beta-D-galactosyl-sn-glycerol + UDP-D-galactopyranose <=> UDP + H+ + 1-18:1-2-16:0-digalactosyldiacylglycerol
  1-(9Z,12Z,15Z-octadecatrienoyl)-2-hexadecanoyl-3-O-beta-D-galactosyl-sn-glycerol + UDP-D-galactopyranose <=> UDP + H+ + 1-18:3-2-16:0-digalactosyldiacylglycerol
Monogalactosyldiacylglycerol synthase (EC 2.4.1.46)
  genes: 488950, 913288, 899522
  UDP-galactose + 1,2-Diacyl-sn-glycerol <=> UDP + H+ + D-Galactosyl-12-diacyl-glycerols
UDP-sulfoquinovose:DAG sulfoquinovosyltransferase (EC 2.4.1.-)
  genes: 860579
  UDP-6-sulfoquinovose + 1,2-Diacyl-sn-glycerol <=> UDP + H+ + SULFOQUINOVOSYLDIACYLGLYCEROL

PlantSEED subsystem: Glycosylglycerides biosynthesis.
Class: Lipids
MetaCyc pathways covered: galactolipid biosynthesis I; glycolipid desaturation; sulfoquinovosyl diacylglycerol biosynthesis